AGORA2 Clostridium sulfidigenes 113A c1: Peptide metabolism
Organism: Clostridium sulfidigenes 113A c1
18 reactions and 6 genes.

- L-alanyl-L-aspartate + H2O ⇌ L-alanine + L-aspartate in the cytosol. Hydrolysis of L-alanyl-L-aspartate (EC 3.4.11.23), encoded by (IO99_RS12935 or IO99_RS14195 or IO99_RS10930) or IO99_RS04605 or (IO99_RS12420 or IO99_RS17040).
- L-alanyl-L-glutamine + H2O ⇌ L-alanine + L-glutamine in the cytosol. Hydrolysis of L-alanyl-L-glutamine (EC 3.4.11.23), encoded by (IO99_RS12935 or IO99_RS14195 or IO99_RS10930) or IO99_RS04605 or (IO99_RS12420 or IO99_RS17040).
- L-alanyl-L-glutamate + H2O ⇌ L-alanine + L-glutamate in the cytosol. Hydrolysis of L-alanyl-L-glutamate (EC 3.4.11.23), encoded by (IO99_RS12935 or IO99_RS14195 or IO99_RS10930) or IO99_RS04605 or (IO99_RS12420 or IO99_RS17040).
- L-alanylglycine + H2O ⇌ L-alanine + Glycine in the cytosol. Hydrolysis of L-alanylglycine (EC 3.4.11.23), encoded by (IO99_RS10930 or IO99_RS14195 or IO99_RS12935) or IO99_RS04605 or (IO99_RS17040 or IO99_RS12420).
- L-alanyl-L-histidine + H2O ⇌ L-alanine + L-histidine in the cytosol. Hydrolysis of L-alanyl-L-histidine (EC 3.4.11.23), encoded by (IO99_RS10930 or IO99_RS14195 or IO99_RS12935) or IO99_RS04605 or (IO99_RS17040 or IO99_RS12420).
- L-alanyl-L-leucine + H2O ⇌ L-alanine + L-leucine in the cytosol. Hydrolysis of L-alanyl-L-leucine (EC 3.4.11.23), encoded by (IO99_RS12935 or IO99_RS10930 or IO99_RS14195) or IO99_RS04605 or (IO99_RS12420 or IO99_RS17040).
- L-alanyl-L-threonine + H2O ⇌ L-alanine + L-threonine in the cytosol. Hydrolysis of L-alanyl-L-threonine (EC 3.4.11.23), encoded by (IO99_RS12935 or IO99_RS10930 or IO99_RS14195) or IO99_RS04605 or (IO99_RS17040 or IO99_RS12420).
- H2O + L-methionyl-L-alanine ⇌ L-alanine + L-methionine in the cytosol. Hydrolysis of L-methionyl-L-alanine (EC 3.4.11.23), encoded by (IO99_RS12935 or IO99_RS10930 or IO99_RS14195) or IO99_RS04605 or (IO99_RS12420 or IO99_RS17040).
- Glycyl-L-methionine + H2O ⇌ Glycine + L-methionine in the cytosol. Hydrolysis of Glycyl-L-methionine (EC 3.4.11.23), encoded by (IO99_RS10930 or IO99_RS14195 or IO99_RS12935) or IO99_RS04605 or (IO99_RS12420 or IO99_RS17040).
- Glycyl-L-asparagine + H2O ⇌ L-asparagine + Glycine in the cytosol. Hydrolysis of Glycyl-L-asparagine (EC 3.4.11.23), encoded by (IO99_RS10930 or IO99_RS14195 or IO99_RS12935) or IO99_RS04605 or (IO99_RS17040 or IO99_RS12420).
- Glycyl-L-aspartate + H2O ⇌ L-aspartate + Glycine in the cytosol. Hydrolysis of Glycyl-L-aspartate (EC 3.4.11.23), encoded by (IO99_RS12935 or IO99_RS14195 or IO99_RS10930) or IO99_RS04605 or (IO99_RS17040 or IO99_RS12420).
- Glycyl-L-glutamine + H2O ⇌ L-glutamine + Glycine in the cytosol. Hydrolysis of Glycyl-L-glutamine (EC 3.4.11.23), encoded by (IO99_RS10930 or IO99_RS14195 or IO99_RS12935) or IO99_RS04605 or (IO99_RS12420 or IO99_RS17040).
- Glycyl-L-glutamate + H2O ⇌ L-glutamate + Glycine in the cytosol. Hydrolysis of Glycyl-L-glutamate (EC 3.4.11.23), encoded by (IO99_RS12935 or IO99_RS10930 or IO99_RS14195) or IO99_RS04605 or (IO99_RS17040 or IO99_RS12420).
- Glycylleucine + H2O ⇌ Glycine + L-leucine in the cytosol. Hydrolysis of Glycylleucine (EC 3.4.11.2), encoded by (IO99_RS14195 or IO99_RS10930 or IO99_RS12935) or IO99_RS04605 or (IO99_RS17040 or IO99_RS12420).
- Glycylphenylalanine + H2O ⇌ Glycine + L-phenylalanine in the cytosol. Hydrolysis of Glycylphenylalanine (EC 3.4.11.2), encoded by (IO99_RS12935 or IO99_RS14195 or IO99_RS10930) or IO99_RS04605 or (IO99_RS17040 or IO99_RS12420).
- Glycylproline + H2O ⇌ Glycine + L-proline in the cytosol. Hydrolysis of Prolylglycine (EC 3.4.13.18), encoded by (IO99_RS14195 or IO99_RS10930 or IO99_RS12935) or IO99_RS04605 or (IO99_RS12420 or IO99_RS17040).
- Glycyl-L-tyrosine + H2O ⇌ Glycine + L-tyrosine in the cytosol. Hydrolysis of Glycyl-L-tyrosine (EC 3.4.11.23), encoded by (IO99_RS14195 or IO99_RS10930 or IO99_RS12935) or IO99_RS04605 or (IO99_RS12420 or IO99_RS17040).
- Gly-Cys + H2O → L-cysteine + Glycine in the cytosol. Gly-Cys aminopeptidase, encoded by (IO99_RS12935 or IO99_RS14195 or IO99_RS10930) or IO99_RS04605 or (IO99_RS12420 or IO99_RS17040).

Genes: IO99_RS12935, IO99_RS14195, IO99_RS10930, IO99_RS04605, IO99_RS12420, IO99_RS17040